Coenzyme metabolism > iron-sulfur cluster assembly machinery > mitochondrial ISC system > assembly phase > adrenodoxin (FDX)
Chenopodium quinoa, MapMan bin assignment (MapMan store resource 546)

Identifier: 7.11.2.1.5
Parent bin: Coenzyme metabolism > iron-sulfur cluster assembly machinery > mitochondrial ISC system > assembly phase

Genes assigned to this bin (4):
aur62007156-ra, aur62005278-ra, aur62018855-ra, aur62000675-ra
